Phenylalanine metabolism - Acetobacterium wieringae
KEGG pathway awi00360
Organism: Acetobacterium wieringae (Prokaryotes > Bacteria > Clostridia > Acetobacterium)
The steps and any description are KEGG's general ones. This genome's genes are matched to them by orthology.
Only part of this genome's gene assignments is listed here.
Class: Metabolism > Amino acid metabolism

[Reactions]
  Phenylacetic acid => Phenylacetyl-CoA. ATP + Phenylacetic acid + CoA <=> AMP + Diphosphate + Phenylacetyl-CoA (R02539, EC 6.2.1.30). Catalysed by phenylacetate-CoA ligase: CHL1_000298, CHL1_001146, CHL1_002292, CHL1_003091.
  (3S)-3-Hydroxyadipyl-CoA => 3-Oxoadipyl-CoA. (3S)-3-Hydroxyadipyl-CoA + NAD+ <=> 3-Oxoadipyl-CoA + NADH + H+ (R06941, EC 1.1.1.157). Catalysed by 3-hydroxybutyryl-CoA dehydrogenase: CHL1_003365.
  trans-Cinnamate => Phenylpropanoate. Phenylpropanoate + NAD+ <=> trans-Cinnamate + NADH + H+ (R02252, EC 1.3.1.31). Catalysed by 2-enoate reductase: CHL1_003051.
  Phenylpyruvate <=> L-Phenylalanine. L-Phenylalanine + 2-Oxoglutarate <=> Phenylpyruvate + L-Glutamate (R00694, EC 2.6.1.1, 2.6.1.57, 2.6.1.9). Catalysed by aspartate aminotransferase: CHL1_002956; histidinol-phosphate aminotransferase: hisC (CHL1_002203); aromatic-amino-acid transaminase: CHL1_002506.
